AGORA2 Brachyspira aalborgi PC390II: Pyrimidine synthesis
Organism: Brachyspira aalborgi PC390II
9 reactions and 15 genes.

1. Carbamoyl-Phosphate Synthase (Glutamine-Hydrolysing), EC 6.3.5.5
   2 ATP + L-glutamine + H2O + Bicarbonate => 2 ADP + Carbamoyl phosphate + L-glutamate + 2 H+ + phosphate  (cytosol)
   Genes: Brachyspira_aalborgi_PC390II__.RAST.CDS.1937 and Brachyspira_aalborgi_PC390II__.RAST.CDS.1938

2. aspartate carbamoyltransferase, EC 2.1.3.2
   L-aspartate + Carbamoyl phosphate => N-Carbamoyl-L-aspartate + H+ + phosphate  (cytosol)
   Genes: Brachyspira_aalborgi_PC390II__.RAST.CDS.1718

3. Dihydroorotase, EC 3.5.2.3
   (S)-dihydroorotate + H2O <=> N-Carbamoyl-L-aspartate + H+  (cytosol)
   Genes: Brachyspira_aalborgi_PC390II__.RAST.CDS.1719

4. CTP Synthase (Glutamine), EC 6.3.4.2
   ATP + L-glutamine + H2O + UTP => ADP + CTP + L-glutamate + 2 H+ + phosphate  (cytosol)
   Genes: Brachyspira_aalborgi_PC390II__.RAST.CDS.47

5. dihydoorotic acid dehydrogenase (quinone8), EC 1.3.5.2
   (S)-dihydroorotate + Ubiquinone-8 => Orotate + Ubiquinol-8  (cytosol)
   Genes: Brachyspira_aalborgi_PC390II__.RAST.CDS.567 and Brachyspira_aalborgi_PC390II__.RAST.CDS.566

6. Orotidine-5-phosphate pyrophosphate phosphoribosyltransferase, EC 2.4.2.10
   Orotate + 5-Phospho-alpha-D-ribose 1-diphosphate => Orotidine 5-phosphate + Diphosphate  (cytosol)

7. Orotidine-5-Phosphate Decarboxylase, EC 4.1.1.23
   H+ + Orotidine 5-phosphate => CO2 + UMP  (cytosol)
   Genes: Brachyspira_aalborgi_PC390II__.RAST.CDS.568

8. dihydroorotic acid (menaquinone-8), EC 1.3.5.2
   (S)-dihydroorotate + Menaquinone 8 => Menaquinol 8 + Orotate  (cytosol)
   Genes: Brachyspira_aalborgi_PC390II__.RAST.CDS.567 and Brachyspira_aalborgi_PC390II__.RAST.CDS.566

9. yUMP synthetase, EC 4.2.1.70
   alpha-D-Ribose 5-phosphate + uracil <=> H2O + Pseudouridine 5-phosphate  (cytosol)
   Genes: (Brachyspira_aalborgi_PC390II__.RAST.CDS.173 and Brachyspira_aalborgi_PC390II__.RAST.CDS.791) or unknown genes and (Brachyspira_aalborgi_PC390II__.RAST.CDS.1701 or Brachyspira_aalborgi_PC390II__.RAST.CDS.534 or Brachyspira_aalborgi_PC390II__.RAST.CDS.2469 or Brachyspira_aalborgi_PC390II__.RAST.CDS.2198) and Brachyspira_aalborgi_PC390II__.RAST.CDS.1466)

Genes: Brachyspira_aalborgi_PC390II__.RAST.CDS.1718, Brachyspira_aalborgi_PC390II__.RAST.CDS.1937, Brachyspira_aalborgi_PC390II__.RAST.CDS.1938, Brachyspira_aalborgi_PC390II__.RAST.CDS.47, Brachyspira_aalborgi_PC390II__.RAST.CDS.567, Brachyspira_aalborgi_PC390II__.RAST.CDS.566, Brachyspira_aalborgi_PC390II__.RAST.CDS.1719, Brachyspira_aalborgi_PC390II__.RAST.CDS.568, Brachyspira_aalborgi_PC390II__.RAST.CDS.173, Brachyspira_aalborgi_PC390II__.RAST.CDS.791, Brachyspira_aalborgi_PC390II__.RAST.CDS.1701, Brachyspira_aalborgi_PC390II__.RAST.CDS.534, Brachyspira_aalborgi_PC390II__.RAST.CDS.2469, Brachyspira_aalborgi_PC390II__.RAST.CDS.2198, Brachyspira_aalborgi_PC390II__.RAST.CDS.1466